Organism: Beta vulgaris
Source: MapMan bin assignment (PLAZA 5.0)

Genes assigned to this bin (1):
- EL10Ac8g18630

MapMan bin: Lipid metabolism > glycerolipid biosynthesis > phosphatidylethanolamine > CDP-ethanolamine pathway > ethanolamine kinase
Identifier: 5.2.4.1.2
Parent bin: Lipid metabolism > glycerolipid biosynthesis > phosphatidylethanolamine > CDP-ethanolamine pathway
